L-proline biosynthesis in Lacticaseibacillus paracasei ATCC 334

Class: Amino-acid biosynthesis. Proteins placed by automatic annotation (unreviewed entries).

Sub-pathway: L-glutamate 5-semialdehyde from L-glutamate
Step 1 of 2: glutamate 5-kinase (EC 2.7.2.11). Genes: proB (LSEI_2358, Q035M2)
  L-glutamate + ATP = L-glutamyl 5-phosphate + ADP [RHEA:14877]

Sub-pathway: L-proline from L-glutamate 5-semialdehyde
Step 1 of 1: pyrroline-5-carboxylate reductase (EC 1.5.1.2). Genes: proC (LSEI_1809, Q037P3)
  L-proline + NADP(+) = (S)-1-pyrroline-5-carboxylate + NADPH + 2 H(+) [RHEA:14109]
  L-proline + NAD(+) = (S)-1-pyrroline-5-carboxylate + NADH + 2 H(+) [RHEA:14105]
